Pathway: Phenylalanine metabolism - Runella slithyformis
KEGG pathway rsi00360
Organism: Runella slithyformis (Prokaryotes > Bacteria > Bacteroidota > Runella)
Projected from a reference pathway through KEGG orthologs, so not all of it need apply to this organism.
Class: Metabolism > Amino acid metabolism

Reactions:
  trans-Cinnamate => cis-3-(3-Carboxyethenyl)-3,5-cyclohexadiene-1,2-diol. trans-Cinnamate + Oxygen + NADH + H+ <=> cis-3-(3-Carboxyethenyl)-3,5-cyclohexadiene-1,2-diol + NAD+ (R06783, EC 1.14.12.19). Catalysed by 3-phenylpropionate/trans-cinnamate dioxygenase ferredoxin reductase component: Runsl_0438.
  Phenylacetyl-CoA => 2-(1,2-Epoxy-1,2-dihydrophenyl)acetyl-CoA. Phenylacetyl-CoA + Oxygen + NADPH + H+ <=> 2-(1,2-Epoxy-1,2-dihydrophenyl)acetyl-CoA + H2O + NADP+ (R09838, EC 1.14.13.149). Catalysed by ring-1,2-phenylacetyl-CoA epoxidase subunit PaaE: Runsl_5078, Runsl_5600.
  2-(1,2-Epoxy-1,2-dihydrophenyl)acetyl-CoA <=> 2-Oxepin-2(3H)-ylideneacetyl-CoA (R09837, EC 5.3.3.18). Catalysed by 2-(1,2-epoxy-1,2-dihydrophenyl)acetyl-CoA isomerase: Runsl_5590.
  3-Oxo-5,6-dehydrosuberyl-CoA => 5-Carboxy-2-pentenoyl-CoA. 3-Oxo-5,6-dehydrosuberyl-CoA + CoA <=> 5-Carboxy-2-pentenoyl-CoA + Acetyl-CoA (R09839, EC 2.3.1.223). Catalysed by 2-(1,2-epoxy-1,2-dihydrophenyl)acetyl-CoA isomerase: Runsl_5590.
  (3S)-3-Hydroxyadipyl-CoA => 3-Oxoadipyl-CoA. (3S)-3-Hydroxyadipyl-CoA + NAD+ <=> 3-Oxoadipyl-CoA + NADH + H+ (R06941, EC 1.1.1.157). Catalysed by 3-hydroxybutyryl-CoA dehydrogenase: Runsl_5094.
  Phenylpropanoate => cis-3-(Carboxy-ethyl)-3,5-cyclo-hexadiene-1,2-diol. Phenylpropanoate + Oxygen + NADH + H+ <=> cis-3-(Carboxy-ethyl)-3,5-cyclo-hexadiene-1,2-diol + NAD+ (R06782, EC 1.14.12.19). Catalysed by 3-phenylpropionate/trans-cinnamate dioxygenase ferredoxin reductase component: Runsl_0438.
  Phenylpyruvate <=> L-Phenylalanine. L-Phenylalanine + 2-Oxoglutarate <=> Phenylpyruvate + L-Glutamate (R00694, EC 2.6.1.1, 2.6.1.9). Catalysed by aspartate aminotransferase: Runsl_5113; histidinol-phosphate aminotransferase: Runsl_2823, Runsl_3814, Runsl_4880, Runsl_4883.
  D-Phenylalanine => Phenylpyruvate. D-Phenylalanine + H2O + Quinone <=> Phenylpyruvate + Ammonia + Hydroquinone (R01374, EC 1.4.5.1). Catalysed by D-amino-acid dehydrogenase: Runsl_3805.
  Phenylpyruvate => 2-Hydroxyphenylacetate. Phenylpyruvate + Oxygen <=> 2-Hydroxyphenylacetate + CO2 (R01372, EC 1.13.11.27). Catalysed by 4-hydroxyphenylpyruvate dioxygenase: Runsl_5126.
  L-Phenylalanine => 2-Phenylacetamide. L-Phenylalanine + Oxygen <=> 2-Phenylacetamide + CO2 (R00698, EC 1.11.1.21). Catalysed by catalase-peroxidase: Runsl_3094.
  L-Phenylalanine => L-Tyrosine. Tetrahydrobiopterin + L-Phenylalanine + Oxygen <=> Dihydrobiopterin + L-Tyrosine + H2O (R01795, EC 1.14.16.1). Catalysed by phenylalanine-4-hydroxylase: Runsl_5125.

Compounds on the reference map, across all species:
Pyruvate; Acetyl-CoA; Succinate; L-Phenylalanine; L-Tyrosine; Acetaldehyde; Succinyl-CoA; Fumarate; Phenylpyruvate; trans-Cinnamate; Benzoyl-CoA; Phenylacetyl-CoA; 2-Hydroxy-2,4-pentadienoate; Phenylacetaldehyde; 4-Hydroxyphenylacetate; 3-(2-Hydroxyphenyl)propanoate; trans-2-Hydroxycinnamate; alpha-Oxo-benzeneacetic acid; 3-Oxoadipyl-CoA; D-Phenylalanine; 2-Phenylacetamide; 2-Hydroxy-3-phenylpropenoate; N-Acetyl-L-phenylalanine; 4-Hydroxy-2-oxopentanoate; 3-(2,3-Dihydroxyphenyl)propanoate; Phenylacetylglutamine; 2-Hydroxy-6-oxonona-2,4-diene-1,9-dioate; Phenethylamine; 3-Hydroxyphenylacetate; Phenylacetylglycine; Phenyllactate; Phenylpropanoate; 2-Hydroxyphenylacetate; Phenylethyl alcohol; 2,6-Dihydroxyphenylacetate; Phenylacetic acid; 3-(3-Hydroxyphenyl)propanoic acid; cis-3-(Carboxy-ethyl)-3,5-cyclo-hexadiene-1,2-diol; trans-3-Hydroxycinnamate; cis-3-(3-Carboxyethenyl)-3,5-cyclohexadiene-1,2-diol; trans-2,3-Dihydroxycinnamate; 2-Hydroxy-6-ketononatrienedioate; 5-Carboxy-2-pentenoyl-CoA; (3S)-3-Hydroxyadipyl-CoA; Phenylglyoxylyl-CoA; 3-Oxo-5,6-dehydrosuberyl-CoA; 3-Oxo-5,6-dehydrosuberyl-CoA semialdehyde; 2-Oxepin-2(3H)-ylideneacetyl-CoA; 2-(1,2-Epoxy-1,2-dihydrophenyl)acetyl-CoA; Polyporic acid; Ascocorynin

Related pathways:
  Glycolysis / Gluconeogenesis; Citrate cycle (TCA cycle); Tyrosine metabolism; Benzoate degradation; Phenylalanine, tyrosine and tryptophan biosynthesis; Styrene degradation
